Cysteine Metabolism in Sporosarcina newyorkensis 2681
Subsystem of EMBL GEMs Sporosarcina newyorkensis 2681, a genome-scale metabolic model of Sporosarcina newyorkensis 2681. It holds 13 reactions and 18 genes.
The model file names no subsystems; reactions are grouped by the subsystem or pathway that their identifiers have in BiGG, VMH, KEGG or MetaCyc, so a group may be only a fragment of its pathway.

- Cys-Gly + H2O => L-Cysteine + Glycine in the cytosol. Alanyl aminopeptidase (cys-gly) (EC 3.4.13.18), encoded by WP_009496764.1 or WP_009498014.1 or WP_040758147.1.
- O-Acetyl-L-serine + Reduced thioredoxin + Thiosulfate <=> Acetate + L-Cysteine + H+ + Sulfite + Oxidized thioredoxin in the cytosol. Cysteine synthase  Thiosulfate (EC 2.5.1.47, 2.5.1.49, 4.2.99.8), encoded by WP_040760066.1.
- L-Cysteine + H2O => Hydrogen sulfide + Ammonium + Pyruvate in the cytosol. Cysteine Desulfhydrase (EC 4.4.1.8), encoded by WP_009497693.1 or WP_050804670.1.
- O-Acetyl-L-serine + Hydrogen sulfide => Acetate + L-Cysteine + H+ in the cytosol. Cysteine synthase (EC 2.5.1.65), encoded by WP_009497748.1 or WP_009766517.1.
- L-Cysteine => L-Alanine + Sulfur in the cytosol. Cysteine desulfurase, encoded by WP_040758147.1.
- 2-Oxoglutarate + L-Cysteine <=> L-Glutamate + Mercaptopyruvate in the cytosol. Cysteine transaminase (EC 2.6.1.3), encoded by WP_009766309.1.
- O-Acetyl-L-serine + Hydrogen sulfide => Acetate + L-Cysteine in the cytosol. Cysteine synthase (EC 2.5.1.47, 2.5.1.65), encoded by WP_040760066.1.
- ATP + GTP + H2O + Sulfate => Adenosine 5'-phosphosulfate + GDP + Phosphate + Diphosphate in the cytosol. Sulfate adenyltransferase (EC 2.7.7.4), encoded by WP_009499059.1.
- Adenosine 5'-phosphosulfate + ATP => ADP + H+ + 3'-Phosphoadenylyl sulfate in the cytosol. Adenylyl-sulfate kinase (EC 2.7.1.25), encoded by WP_009498493.1 or WP_009498963.1.
- 3'-Phosphoadenylyl sulfate + Reduced thioredoxin => 2 H+ + Adenosine 3',5'-bisphosphate + Sulfite + Oxidized thioredoxin in the cytosol. Phosphoadenylyl-sulfate reductase (thioredoxin) (EC 1.8.4.8), encoded by WP_009498491.1.
- H2O + Adenosine 3',5'-bisphosphate => AMP + Phosphate in the cytosol. 3',5'-bisphosphate nucleotidase (EC 3.1.3.7), no gene assigned.
- Acetyl-CoA + L-Serine <=> O-Acetyl-L-serine + CoA in the cytosol. Serine O-acetyltransferase (EC 2.3.1.30), encoded by WP_009765729.1 or WP_009765833.1 or WP_040759939.1.
- O-Acetyl-L-serine + Thiosulfate => Acetate + S-Sulfo-L-cysteine in the cytosol. O-acetyl-L-serine sulfhydrylase (EC 2.5.1.47), encoded by WP_009765510.1 or WP_040759850.1 or WP_040760066.1.

Genes: WP_009498493.1, WP_009498963.1, WP_040760066.1, WP_009496764.1, WP_009498014.1, WP_040758147.1, WP_009497693.1, WP_050804670.1, WP_009497748.1, WP_009766517.1, WP_009766309.1, WP_009498491.1, WP_009499059.1, WP_009765729.1, WP_009765833.1, WP_040759939.1, WP_009765510.1, WP_040759850.1